# Cytosolic DNA-sensing pathway - Chlorocebus sabaeus (green monkey)
KEGG pathway csab04623
Organism: Chlorocebus sabaeus (green monkey) (Eukaryotes > Animals > Mammals > Primates)
Genes are placed on KEGG's reference pathway by orthology. The organism may not use every step.
Class: Organismal Systems > Immune system

Specific families of pattern recognition receptors are responsible for detecting foreign DNA from invading microbes or host cells and generating innate immune responses. DAI is the first identified sensor of cytosolic DNA which activates the IRF and NF-{kappa}B transcription factors, leading to production of type I interferon and other cytokines. The second type of cytoplasmic DNA sensor is AIM2. Upon sensing DNA, AIM2 triggers the assembly of the inflammasome, culminating in interleukin maturation. In addition to these receptors, there is a mechanism to sense foreign DNA, with the host RNA polymerase III converting the DNA into RNA for recognition by the RNA sensor RIG-I. These pathways provide various means to alert the cell.

Interactions and regulation (reference wiring, genes placed by orthology):
DNASE2B/DNASE2 indirectly inhibits DNA.
DNA activates CGAS, ZBP1, AIM2, DDX41 and IFI16.
DNA indirectly activates RIGI.
DDX41 activates STING1.
CGAS induces expression of Cyclic GMP-AMP.
Cyclic GMP-AMP activates STING1 by binding.
RIGI activates MAVS.
MAVS indirectly activates NFKB1/RELA.
MAVS binds STING1.
NFKB1/RELA induces expression of IL6.
IFI16 activates STING1.
ZBP1 activates TBK1 and IKBKE.
ZBP1 binds IRF3, IRF7, RIPK1 and RIPK3.
IKBKE binds IRF7 and IRF3.
IRF3 induces expression of IFNA8 group (IFNA8, IFNA2, 103219366 [IFNA], 103219370 [IFNA], 103219372 [IFNA], 103219377 [IFNA], 103219378 [IFNA], 103219379 [IFNA], 103219381 [IFNA]) and IFNB1.
IRF7 induces expression of IFNA8 group and IFNB1.
TBK1 binds IRF3 and IRF7.
RIPK1 activates IKBKG/CHUK/IKBKB by phosphorylation.
IKBKG/CHUK/IKBKB phosphorylates NFKBIB/NFKBIA.
NFKBIB/NFKBIA dissociates from NFKB1/RELA.
NFKB1/RELA induces expression of 103242764 [CCL4]/103242769 [CCL4]/103247783 [CCL4], CCL5 and CXCL10.
ZBP1 activates the complex of RIPK3 + RIPK1 + FADD + PYCARD + CASP1/103248363 [CASP1]/103248933 [CASP1] + CASP8.
AIM2 activates the complex of RIPK3 + RIPK1 + FADD + PYCARD + CASP1/103248363 [CASP1]/103248933 [CASP1] + CASP8.
TREX1 indirectly inhibits DNA.
SAMHD1 indirectly inhibits DNA.
ADAR indirectly inhibits DNA.
The complex of ZDHHC11/ZDHHC1 + STING1 activates TBK1 and IKBKE.
RIPK3 activates MLKL.
NLRP3 activates the complex of RIPK3 + RIPK1 + FADD + PYCARD + CASP1/103248363 [CASP1]/103248933 [CASP1] + CASP8.
MEFV activates the complex of RIPK3 + RIPK1 + FADD + PYCARD + CASP1/103248363 [CASP1]/103248933 [CASP1] + CASP8.
CASP8 activates CASP3/CASP7.
CASP3/CASP7 activates GSDME.
CASP1/103248363 [CASP1]/103248933 [CASP1] activates GSDMD, IL1B, IL18 and IL33.

Genes:
POLR3F (103214895): RNA polymerase III subunit F [K03025]
ZDHHC11 (103214912): probable palmitoyltransferase ZDHHC11B [K20027; EC 2.3.1.225]
POLR3D (103215450): RNA polymerase III subunit [K03026]
IKBKB (103215686): inhibitor of nuclear factor kappa [K07209; EC 2.7.11.10]
POLR3A (103215945): RNA polymerase III subunit [K03018; EC 2.7.7.6]
CHUK (103216382): conserved helix-loop-helix ubiquitous kinase [K04467; EC 2.7.11.10]
CASP7 (103216537): caspase 7 [K04397; EC 3.4.22.60]
SAMHD1 (103216548): SAM and HD domain containing deoxynucleoside triphosphate triphosphohydrolase 1 [K22544; EC 3.1.5.-]
CASP8 (103217637): caspase 8 [K04398; EC 3.4.22.61]
RIGI (103219311): DExD/H-box helicase 58 [K12646; EC 5.6.2.6]
103219366: interferon alpha-1/13-like [K05414]
IFNA8 (103219367): interferon alpha 8 [K05414]
IFNA2 (103219368): interferon alpha 2 [K05414]
103219370: interferon alpha-1/13 [K05414]
103219372: interferon alpha-6 [K05414]
103219377: interferon alpha-14 [K05414]
103219378: interferon alpha-4-like [K05414]
103219379: interferon alpha-4 [K05414]
103219381: interferon alpha-17-like [K05414]
IFNB1 (103219383): interferon beta 1 [K05415]
IL33 (103219472): interleukin 33 [K12967]
PCBP1 (103220098): poly(rC) binding protein 1 [K12889]
POLR2H (103221131): RNA polymerase II subunit H [K03016]
POLR1C (103221460): RNA polymerase I subunit [K03027]
RIPK1 (103222283): receptor interacting serine/threonine kinase 1 [K02861; EC 2.7.11.1]
POLR2F (103223297): RNA polymerase II subunit F [K03014]
POLR3H (103223380): RNA polymerase III subunit H [K03022]
AIM2 (103223764): absent in melanoma 2 [K12966]
IFI16 (103223767): interferon gamma inducible protein 16 [K20914]
ADAR (103223917): adenosine deaminase, RNA specific [K12968; EC 3.5.4.37]
POLR3GL (103224061): RNA polymerase III subunit G like [K03024]
POLR3C (103224067): RNA polymerase III subunit [K03023]
POLR3G (103224475): RNA polymerase III subunit G [K03024]
DNASE2B (103224537): deoxyribonuclease 2 beta [K01158; EC 3.1.22.1]
POLR3K (103225212): RNA polymerase III subunit K [K03019]
IRF7 (103226003): interferon regulatory factor 7 [K09447]
GSDME (103226364): DFNA5, deafness associated tumor suppressor [K22146]
IL6 (103226390): interleukin 6 [K05405]
MEFV (103227338): MEFV, pyrin innate immunity regulator [K12803]
RELA (103227364): RELA proto-oncogene, NF-kB subunit [K04735]
TREX1 (103227588): three prime repair exonuclease 1 [K10790; EC 3.1.11.2]
RIPK3 (103228724): receptor interacting serine/threonine kinase 3 [K08847; EC 2.7.11.1]
NFKBIA (103228823): NFKB inhibitor alpha [K04734]
POLR3E (103229604): RNA polymerase III subunit E [K14721]
IKBKE (103230198): inhibitor of nuclear factor kappa B kinase subunit epsilon [K07211; EC 2.7.11.10]
NLRP3 (103230928): NLR family pyrin domain containing 3 [K12800]
PYCARD (103231357): apoptosis-associated speck-like protein containing a CARD [K12799]
IKBKG (103232832): inhibitor of nuclear factor kappa [K07210]
MLKL (103233145): mixed lineage kinase domain like pseudokinase [K08849; EC 2.7.11.1]
ZDHHC1 (103233276): zinc finger DHHC-type containing 1 [K20027; EC 2.3.1.225]
POLR2E (103233592): RNA polymerase II subunit E [K03013]
DNASE2 (103234370): deoxyribonuclease 2, lysosomal [K01158; EC 3.1.22.1]
POLR2L (103234512): RNA polymerase II subunit L [K03007]
NFKBIB (103234643): NFKB inhibitor beta [K02581]
IRF3 (103235050): interferon regulatory factor 3 [K05411]
CXCL10 (103235824): C-X-C motif chemokine ligand 10 [K12671]
NFKB1 (103236047): nuclear factor kappa [K02580]
CASP3 (103236614): caspase 3 [K02187; EC 3.4.22.56]
POLR2K (103237210): RNA polymerase II subunit K [K03009]
GSDMD (103237567): gasdermin D [K20917]
TBK1 (103238638): TANK binding kinase 1 [K05410; EC 2.7.11.10]
POLR3B (103239031): RNA polymerase III subunit [K03021; EC 2.7.7.6]
IL1B (103241278): interleukin 1 beta [K04519]
CCL5 (103242750): C-C motif chemokine ligand 5 [K12499]
103242764: C-C motif chemokine 4 [K12964]
103242769: C-C motif chemokine 4-like [K12964]
ZBP1 (103243695): Z-DNA binding protein 1 [K12965]
CGAS (103243898): Mab-21 domain containing 1 [K17834; EC 2.7.7.86]
STING1 (103244640): transmembrane protein 173 [K12654]
G3BP1 (103244817): G3BP stress granule assembly factor 1 [K17265; EC 5.6.2.5, 5.6.2.3]
DDX41 (103245058): DEAD-box helicase 41 [K13116; EC 5.6.2.7]
FADD (103245758): Fas associated via death domain [K02373]
MAVS (103247611): mitochondrial antiviral signaling protein [K12648]
ZCCHC3 (103247731): zinc finger CCHC-type containing 3 [K27162]
103247783: C-C motif chemokine 4 [K12964]
103248363: caspase-1-like [K01370; EC 3.4.22.36]
CASP1 (103248365): caspase 1 [K01370; EC 3.4.22.36]
IL18 (103248464): interleukin 18 [K05482]
103248933: caspase-1-like [K01370; EC 3.4.22.36]
103249062: DNA-directed RNA polymerases I and III subunit RPAC2 [K03020]

Compounds on the reference map, across all species:
DNA; Cyclic GMP-AMP

Related pathways:
NF-kappa B signaling pathway; Ubiquitin mediated proteolysis; Apoptosis; Necroptosis; NOD-like receptor signaling pathway; RIG-I-like receptor signaling pathway
